# Sulfur relay system - Mesotoga infera
KEGG pathway minf04122
Organism: Mesotoga infera (Prokaryotes > Bacteria > Thermotogota > Mesotoga)
Projected from a reference pathway through KEGG orthologs, so not all of it need apply to this organism.
Class: Genetic Information Processing > Folding, sorting and degradation

Ubiquitin and ubiquitin-like proteins (Ubls) are signalling messengers that control many cellular functions, such as cell proliferation, apoptosis, and DNA repair. It is suggested that Ub-protein modification evolved from prokaryotic sulfurtransfer systems. Molybdenum cofactor (Moco) and thiamin are sulfur-containing cofactors whose biosynthesis includes a key sulfur transfer step that uses unique sulfur carrier proteins, MoaD and ThiS. Ubiquitin, MoaD, and ThiS are all structurally related proteins whose C-termini are activated through adenylation by homologous E1-like enzymes. s2T biosynthesis may share similar chemistry with Moco and thiamin synthesis. In Saccharomyces cerevisiae, Urm1 and Uba4 function as part of a ubl protein conjugation system, though they have sequence homology to bacterial sulfur-transfer enzymes and the ability to function in sulfur transfer.

[Interactions and regulation (reference wiring, genes placed by orthology)]
* iscS activates MESINF_1178 [moeB].
* iscS activates thiI.

[Genes]
* iscS (MESINF_0303): Cysteine desulfurase [K04487; EC 2.8.1.7]
* mnmA (MESINF_2627): tRNA-specific 2-thiouridylase MnmA [K00566; EC 2.8.1.13]
* MESINF_1178: UBA/THIF-type NAD/FAD binding protein [K21029; EC 2.7.7.80]
* MESINF_2219: Molybdopterin biosynthesis enzyme [K03638; EC 2.7.7.75]
* thiI (MESINF_1834): putative tRNA sulfurtransferase [K03151; EC 2.8.1.4]
